XMP biosynthesis via de novo pathway in Alistipes timonensis JC136

Class: Purine metabolism. Proteins placed by automatic annotation (unreviewed entries).

Sub-pathway: XMP from IMP
Step 1 of 1: IMP dehydrogenase (EC 1.1.1.205). Genes: guaB (SAMN05444145_10128, A0A1H3WZ15)
  IMP + NAD(+) + H2O = XMP + NADH + H(+) [RHEA:11708]
